Nucleotide interconversion in Peptostreptococcus russellii Calf135
Subsystem of AGORA2 Peptostreptococcus russellii Calf135, a genome-scale metabolic model of Peptostreptococcus russellii Calf135, version 2.01. It holds 45 reactions and 24 genes.
Reactions are grouped by the subsystem they have in other AGORA2 strains.

- AMP + ATP <-> 2 ADP in the cytoplasm. Adenylate Kinase (EC 2.7.4.3), encoded by BMY82_RS06900. Rhea 12976; KEGG R00127; MetaNetX MNXR95450.
- AMP + triphosphate(5-) <-> ADP + Diphosphate in the cytoplasm. adenylate kinase (Inorganic triphosphate) (EC 2.7.4.3), encoded by BMY82_RS06900. MetaNetX MNXR480.
- ADPribose + H2O -> AMP + 2 H+ + alpha-D-Ribose 5-phosphate in the cytoplasm. ADPribose Diphosphatase (EC 3.6.1.13), encoded by BMY82_RS01275. MetaNetX MNXR95480.
- L-aspartate + GTP + IMP -> N6-(1,2-Dicarboxyethyl)-AMP + GDP + 2 H+ + phosphate in the cytoplasm. Adenylosuccinate Synthase (EC 6.3.4.4), encoded by BMY82_RS04800. Rhea 15756; KEGG R01135; MetaNetX MNXR95495.
- H2O + adenosine 3,5-bismonophosphate(4-) -> AMP + phosphate in the cytoplasm. 3, 5-Bisphosphate Nucleotidase (EC 3.1.3.7, 3.1.3.97), no gene assigned. Rhea 10043; KEGG R00188; MetaNetX MNXR96321.
- ATP + Cytidine -> ADP + CMP + H+ in the cytoplasm. ATPcytidine 5-Phosphotransferase (EC 2.7.1.213, 2.7.1.48), encoded by BMY82_RS07880 or BMY82_RS04830. Rhea 24677; KEGG R00513; MetaNetX MNXR97041.
- Cytidine + GTP -> CMP + GDP + H+ in the cytoplasm. cytidine kinase (GTP) (EC 2.7.1.213, 2.7.1.48), encoded by BMY82_RS07880 or BMY82_RS04830. Rhea 28165; KEGG R00517; MetaNetX MNXR97042.
- Cytidine + ITP(3-) -> CMP + H+ + IDP(3-) in the cytoplasm. ITPcytidine 5-phosphotransferase (EC 2.7.4.14), encoded by BMY82_RS05975. MetaNetX MNXR73711.
- ATP + CMP <-> ADP + CDP in the cytoplasm. Cytidylate Kinase (CMP) (EC 2.7.4.14, 2.7.4.25), encoded by BMY82_RS05975. Rhea 11603; KEGG R00512; MetaNetX MNXR97047.
- ATP + CDP <-> ADP + CTP in the cytoplasm. Nucleoside-Diphosphate Kinase (ATP:CDP) (EC 2.7.4.6), no gene assigned. Rhea 25240; KEGG R00570; MetaNetX MNXR101936.
- CTP + H2O + H+ -> Ammonium + UTP in the cytoplasm. dCTP deaminase (EC 3.5.4.13), encoded by BMY82_RS03820. MetaNetX MNXR82167.
- ATP + Ammonium + UTP -> ADP + CTP + 2 H+ + phosphate in the cytoplasm. CTP Synthase (NH3) (EC 6.3.4.2), no gene assigned. Rhea 16600; KEGG R00571; MetaNetX MNXR96944.
- CTP + Reduced thioredoxin -> dCTP + H2O + Oxidized thioredoxin in the cytoplasm. ribonucleoside-triphosphate reductase (CTP) (EC 1.17.4.2), encoded by BMY82_RS06165. KEGG R02022; MetaNetX MNXR104076.
- dCTP + H2O + H+ -> dUTP + Ammonium in the cytoplasm. dCTP deaminase (EC 3.5.4.13), encoded by BMY82_RS03820. Rhea 22683; KEGG R02325; MetaNetX MNXR97201.
- Cytidine + UTP -> CMP + H+ + UDP in the cytoplasm. UTPcytidine 5-phosphotransferase (EC 2.7.1.48), encoded by BMY82_RS07880 or BMY82_RS04830. MetaNetX MNXR73672.
- ATP + UDP <-> ADP + UTP in the cytoplasm. Nucleoside-Diphosphate Kinase (ATP:UDP) (EC 2.7.4.6), no gene assigned. Rhea 25101; KEGG R00156; MetaNetX MNXR101935.
- Reduced thioredoxin + UTP -> dUTP + H2O + Oxidized thioredoxin in the cytoplasm. ribonucleoside-triphosphate reductase (UTP) (EC 1.17.4.2), encoded by BMY82_RS06165. KEGG R02023; MetaNetX MNXR104079.
- CDP + Reduced thioredoxin -> dCDP + H2O + Oxidized thioredoxin in the cytoplasm. Ribonucleoside-Diphosphate Reductase (CDP) (EC 1.17.4.1), encoded by BMY82_RS03310 and BMY82_RS03305 and unknown gene. KEGG R02024; MetaNetX MNXR104064.
- ATP + dCMP <-> ADP + dCDP in the cytoplasm. Cytidylate Kinase (dCMP) (EC 2.7.4.13, 2.7.4.14, 2.7.4.25), encoded by BMY82_RS05975. Rhea 25097; KEGG R01665; MetaNetX MNXR97053.
- 2-deoxyadenosine + H2O + H+ -> Deoxyinosine + Ammonium in the cytoplasm. Deoxyadenosine Deaminase (EC 3.5.4.4), encoded by BMY82_RS01260. Rhea 28193; KEGG R02556; MetaNetX MNXR97076.
- ATP + dGMP <-> ADP + dGDP in the cytoplasm. Deoxyguanylate Kinase (dGMP:ATP) (EC 2.7.4.12, 2.7.4.13, 2.7.4.8), encoded by BMY82_RS02055. Rhea 12700; KEGG R02090; MetaNetX MNXR97320.
- ATP + Deoxyuridine -> ADP + dUMP + H+ in the cytoplasm. Deoxyuridine Kinase (ATP:Deoxyuridine) (EC 2.7.1.145, 2.7.1.21), encoded by BMY82_RS06000. Rhea 28209; KEGG R02099; MetaNetX MNXR97817.
- dUMP + 5,10-Methylenetetrahydrofolate -> 7,8-Dihydrofolate + dTMP in the cytoplasm. Thymidylate Synthase (EC 2.1.1.45), encoded by BMY82_RS01575. KEGG R02101; MetaNetX MNXR104889.
- ATP + dTMP -> ADP + dTDP in the cytoplasm. DTMP Kinase (EC 2.7.4.12, 2.7.4.13, 2.7.4.9), encoded by BMY82_RS07175. Rhea 13520; KEGG R02094; MetaNetX MNXR97804.
- ATP + dTDP <-> ADP + dTTP in the cytoplasm. Nucleoside-Diphosphate Kinase (ATP:dTDP) (EC 2.7.4.6), no gene assigned. Rhea 27685; KEGG R02093; MetaNetX MNXR101937.
- Deoxyuridine + phosphate <-> 2-Deoxy-D-ribose 1-phosphate + uracil in the cytoplasm. Deoxyuridine Phosphorylase (EC 2.4.2.1, 2.4.2.2, 2.4.2.3, 2.4.2.4), encoded by BMY82_RS04865 or BMY82_RS00365 or BMY82_RS02370. Rhea 22827; KEGG R02484; MetaNetX MNXR97818.
- Guanosine + H2O -> Guanine + D-ribose in the cytoplasm. Guanosine ribohydrolase (EC 3.2.2.1), encoded by BMY82_RS07040 or BMY82_RS05005. MetaNetX MNXR69180.
- H2O + IMP + NAD+ -> H+ + NADH + Xanthosine 5-phosphate in the cytoplasm. IMP Dehydrogenase (EC 1.1.1.205), encoded by BMY82_RS00785 or BMY82_RS01510. Rhea 11711; KEGG R01130; MetaNetX MNXR100830.
- ATP + L-glutamine + H2O + Xanthosine 5-phosphate -> AMP + L-glutamate + GMP + 2 H+ + Diphosphate in the cytoplasm. GMP Synthase (EC 6.3.5.2), encoded by BMY82_RS04465. Rhea 11683; KEGG R01231; MetaNetX MNXR100384.
- ATP + GMP <-> ADP + GDP in the cytoplasm. Guanylate Kinase (GMP:ATP) (EC 2.7.4.8), encoded by BMY82_RS02055. Rhea 20783; KEGG R00332; MetaNetX MNXR100144.
- dATP + GMP <-> dADP + GDP in the cytoplasm. guanylate kinase (GMPdATP) (EC 2.7.4.8), encoded by BMY82_RS02055. MetaNetX MNXR69139.
- ATP + dAMP(2-) <-> ADP + dADP in the cytoplasm. ATP:AMP Phosphotransferase Ec:2.7.4.11, encoded by BMY82_RS06900. MetaNetX MNXR68634.
- H2O + Inosine -> Hypoxanthine + D-ribose in the cytoplasm. Inosine hydrolase (EC 3.2.2.8), encoded by BMY82_RS07040 or BMY82_RS05005. MetaNetX MNXR69281.
- ATP + GDP <-> ADP + GTP in the cytoplasm. Nucleoside-Diphosphate Kinase (ATP:GDP) (EC 2.7.4.6), no gene assigned. Rhea 27689; KEGG R00330; MetaNetX MNXR96119.
- Adenosine + phosphate <-> Adenine + alpha-D-Ribose 1-phosphate in the cytoplasm. Purine-Nucleoside Phosphorylase (Adenosine) (EC 2.4.2.1), encoded by BMY82_RS04865 or BMY82_RS00365. Rhea 27645; KEGG R01561; MetaNetX MNXR103343.
- Adenine + H2O + H+ -> Hypoxanthine + Ammonium in the cytoplasm. adenine deaminase (EC 3.5.4.2), encoded by BMY82_RS06945. Rhea 23691; KEGG R01244; MetaNetX MNXR95443.
- phosphate + xanthosine <-> alpha-D-Ribose 1-phosphate + Xanthine in the cytoplasm. Purine-Nucleoside Phosphorylase (Xanthosine) (EC 2.4.2.-, 2.4.2.1), encoded by BMY82_RS04865 or BMY82_RS00365. Rhea 27641; KEGG R02297; MetaNetX MNXR103349.
- ADP + Reduced thioredoxin -> dADP + H2O + Oxidized thioredoxin in the cytoplasm. Ribonucleoside-Diphosphate Reductase (ADP) (EC 1.17.4.1), encoded by BMY82_RS03305 and BMY82_RS03310 and unknown gene. KEGG R02017; MetaNetX MNXR104060.
- GDP + Reduced thioredoxin -> dGDP + H2O + Oxidized thioredoxin in the cytoplasm. Ribonucleoside-Diphosphate Reductase (GDP) (EC 1.17.4.1), encoded by unknown gene and BMY82_RS03305 and BMY82_RS03310. KEGG R02019; MetaNetX MNXR104062.
- Reduced thioredoxin + UDP -> dUDP + H2O + Oxidized thioredoxin in the cytoplasm. Ribonucleoside-Diphosphate Reductase (UDP) (EC 1.17.4.1), encoded by unknown gene and BMY82_RS03310 and BMY82_RS03305. KEGG R02018; MetaNetX MNXR104066.
- ATP + Reduced thioredoxin -> dATP + H2O + Oxidized thioredoxin in the cytoplasm. ribonucleoside-triphosphate reductase (ATP) (EC 1.17.4.2), encoded by BMY82_RS06165. KEGG R02014; MetaNetX MNXR104070.
- GTP + Reduced thioredoxin -> dGTP + H2O + Oxidized thioredoxin in the cytoplasm. ribonucleoside-triphosphate reductase (GTP) (EC 1.17.4.2), encoded by BMY82_RS06165. KEGG R02020; MetaNetX MNXR104073.
- ATP + Thymidine -> ADP + dTMP + H+ in the cytoplasm. Thymidine Kinase (ATP:Thymidine) (EC 2.7.1.145, 2.7.1.21), encoded by BMY82_RS06000. KEGG R01567; MetaNetX MNXR104885.
- ATP + UMP <-> ADP + UDP in the cytoplasm. UMP Kinase (EC 2.7.4.14, 2.7.4.22, 2.7.4.4), no gene assigned. KEGG R00158; MetaNetX MNXR105118.
- H2O + xanthosine -> D-ribose + Xanthine in the cytoplasm. Xanthosine hydrolase (EC 3.2.2.8), encoded by BMY82_RS07040 or BMY82_RS05005. MetaNetX MNXR70077.

Genes: BMY82_RS06945, BMY82_RS06900, BMY82_RS01275, BMY82_RS04800, BMY82_RS07880, BMY82_RS04830, BMY82_RS05975, BMY82_RS01260, BMY82_RS03820, BMY82_RS02055, BMY82_RS07175, BMY82_RS06000, BMY82_RS04865, BMY82_RS00365, BMY82_RS02370, BMY82_RS04465, BMY82_RS07040, BMY82_RS05005, BMY82_RS00785, BMY82_RS01510, BMY82_RS03305, BMY82_RS03310, BMY82_RS06165, BMY82_RS01575